Heme O biosynthesis in Leifsonia aquatica

Class: Porphyrin-containing compound metabolism. Proteins placed by automatic annotation (unreviewed entries).

Sub-pathway: heme O from protoheme
Step 1 of 1: heme o synthase (EC 2.5.1.141). Genes: ctaB (FHX33_001288, A0A7W4UVV4)
  heme b + (2E,6E)-farnesyl diphosphate + H2O = Fe(II)-heme o + diphosphate [RHEA:28070]
